Two-component system - Sagittula stellata
KEGG pathway sstl02020
Organism: Sagittula stellata (Prokaryotes > Bacteria > Alphaproteobacteria > Sagittula)
Genes are placed on KEGG's reference pathway by orthology. The organism may not use every step.
Only part of this genome's gene assignments is listed here.
Class: Environmental Information Processing > Signal transduction

Interactions and regulation (reference wiring, genes placed by orthology)
  ABFK29_14170 [mcp] activates ABFK29_16215 [cheB] by phosphorylation.
  ABFK29_16215 [cheB] inhibits ABFK29_14170 [mcp] by demethylation.
  ABFK29_16200 [cheR] activates ABFK29_14170 [mcp] by methylation.

Genes
  ccoN (ABFK29_16990): cytochrome c oxidase cbb3-type subunit I [K00404; EC 7.1.1.9]
  ccoO (ABFK29_16995): cytochrome c oxidase cbb3-type subunit II [K00405]
  ccoP (ABFK29_17005): cytochrome c oxidase cbb3-type subunit III [K00406]
  petA (ABFK29_03700): ubiquinol-cytochrome c reductase iron-sulfur subunit [K00411; EC 7.1.1.8]
  petB (ABFK29_03695): ubiquinol-cytochrome c reductase cytochrome b subunit [K00412]
  cydX (ABFK29_03725): cytochrome bd-I ubiquinol oxidase subunit X [K00424; EC 7.1.1.7]
  cydB (ABFK29_03730): cytochrome bd ubiquinol oxidase subunit II [K00426; EC 7.1.1.7]
  ABFK29_16200: protein-glutamate O-methyltransferase [K00575; EC 2.1.1.80]
  ABFK29_21310: [protein-PII] uridylyltransferase [K00990; EC 2.7.7.59]
  ABFK29_23660: glutamine synthetase family protein [K01915; EC 6.3.1.2]
  ABFK29_16785: polysaccharide biosynthesis/export family protein [K01991]
  cpaB (ABFK29_07320): pilus assembly protein CpaB [K02279]
  dnaA (ABFK29_01785): chromosomal replication initiator protein [K02313]
  ABFK29_14855: flagellin [K02406]
  ABFK29_14860: flagellin [K02406]
  motA (ABFK29_01635): chemotaxis protein MotA [K02556]
  ABFK29_07330: hypothetical protein [K02651]
  ABFK29_14170: methyl-accepting chemotaxis protein [K03406]
  ABFK29_16215: chemotaxis protein CheB [K03412; EC 3.1.1.61, 3.5.1.44]
  cybH (ABFK29_06775): Ni/Fe-hydrogenase 1 B-type cytochrome subunit [K03620]
  uraH (ABFK29_19775): 5-hydroxyisourate hydrolase [K07127; EC 3.5.2.17]
  msrP (ABFK29_03080): methionine sulfoxide reductase catalytic subunit [K07147; EC 1.8.-.-]
  phoB (ABFK29_12190): two-component system, OmpR family, phosphate regulon response regulator PhoB [K07657]
  ABFK29_17500: response regulator [K07659]
  ABFK29_23745: tripartite tricarboxylate transporter permease [K07793]
  ABFK29_15920: tripartite tricarboxylate transporter TctB family protein [K07794]
  ABFK29_16345: tripartite tricarboxylate transporter TctB family protein [K07794]
  ABFK29_12580: c-type cytochrome [K08738]
  ABFK29_16925: cytochrome c family protein [K08738]
  ABFK29_24610: c-type cytochrome [K08738]
  ABFK29_19415: sigma-54 dependent transcriptional regulator [K10126]
  dctP (ABFK29_05200): TRAP transporter substrate-binding protein DctP [K11688]
  ABFK29_09025: TRAP transporter substrate-binding protein [K11688]
  ABFK29_10320: DctP family TRAP transporter solute-binding subunit [K11688]
  ABFK29_15440: TRAP transporter substrate-binding protein [K11688]
  ABFK29_15725: TRAP transporter substrate-binding protein [K11688]
  ABFK29_20725: TRAP transporter substrate-binding protein [K11688]
  ABFK29_23685: TRAP transporter substrate-binding protein [K11688]
  ABFK29_18585: TRAP transporter small permease [K11689]
  ABFK29_15450: TRAP transporter large permease subunit [K11690]
  ABFK29_15715: TRAP transporter large permease [K11690]
  ABFK29_20845: response regulator [K13589]
  ABFK29_12675: phosphatidylglycerol lysyltransferase domain-containing protein [K14205; EC 2.3.2.3]
  mprF (ABFK29_13810): bifunctional lysylphosphatidylglycerol flippase/synthetase MprF [K14205; EC 2.3.2.3]
  msrQ (ABFK29_03085): methionine sulfoxide reductase heme-binding subunit [K17247]
  ABFK29_18985: low molecular weight protein-tyrosine-phosphatase [K25307; EC 3.1.3.48]
